Nucleotide metabolism > purines > extracellular ATP > apyrase (APY)
Oryza sativa ssp. japonica, MapMan bin assignment (PLAZA 5.0)

Identifier: 6.1.6.2
Parent bin: Nucleotide metabolism > purines > extracellular ATP

Genes assigned to this bin (2):
- LOC4332967 (probable apyrase 6)
- LOC4345665 (probable apyrase 6)
